Organism: Aureimonas fodinaquatilis. Proteins placed by automatic annotation (unreviewed entries).

Sub-pathway: glycolate from 2-phosphoglycolate
Step 1 of 1: phosphoglycolate phosphatase (EC 3.1.3.18). Genes: gph (FPY71_05355, A0A5B0E5L3)
  2-phosphoglycolate + H2O = glycolate + phosphate [RHEA:14369]

Pathway: glycolate biosynthesis (organic acid metabolism) in Aureimonas fodinaquatilis.
